MapMan bin: Photosynthesis > photophosphorylation > photosystem II > repair and reassembly cycle > protease (FtsH1/5)
Species: Pisum sativum
Database: MapMan bin assignment (PLAZA 5.0)
Identifier: 1.1.1.4.1
Parent bin: Photosynthesis > photophosphorylation > photosystem II > repair and reassembly cycle

Genes assigned to this bin (1):
- Psat5g011960
